Pathway: Carbapenem biosynthesis - Microbacterium paludicola
KEGG pathway mpal00332
Organism: Microbacterium paludicola (Prokaryotes > Bacteria > Actinomycetota > Microbacterium)
The steps and any description are KEGG's general ones. This genome's genes are matched to them by orthology.
Class: Metabolism > Biosynthesis of other secondary metabolites

## Reactions
  L-Glutamate => L-Glutamyl 5-phosphate. ATP + L-Glutamate <=> ADP + L-Glutamyl 5-phosphate (R00239, EC 2.7.2.11). Catalysed by glutamate 5-kinase: BO218_03020.
  L-Glutamyl 5-phosphate => L-Glutamate 5-semialdehyde. L-Glutamate 5-semialdehyde + Orthophosphate + NADP+ <=> L-Glutamyl 5-phosphate + NADPH + H+ (R03313, EC 1.2.1.41). Catalysed by glutamate-5-semialdehyde dehydrogenase: BO218_03015.
